Organism: Brassica napus
Source: MapMan bin assignment (PLAZA 5.0)

Genes assigned to this bin (18):
A05p23670, C05p60720, A10p18320, C06p46100, A09p42080, C03p85340, C05p21790, A01p03670, C09p54070, C04p27040, C03p34540, A08p16500, A05p41520, A07p38180, A08p08090, A03p66290, C01p03950, A03p28570

MapMan bin: Carbohydrate metabolism > sucrose metabolism > degradation > invertase activities > alkaline sucrose-specific invertase (CIN)
Identifier: 3.1.4.1.3
Parent bin: Carbohydrate metabolism > sucrose metabolism > degradation > invertase activities
